Organism: Carica papaya
Source: MapMan bin assignment (PLAZA 5.0)

Genes assigned to this bin (1):
- Cpa.g.sc44.108

MapMan bin: Cell cycle organisation > organelle division > mitochondrion and peroxisome division > PEX11-repression factor (FHA3)
Identifier: 13.6.2.6
Parent bin: Cell cycle organisation > organelle division > mitochondrion and peroxisome division
